Pathway: One carbon pool by folate - Loigolactobacillus backii
KEGG pathway lbt00670
Organism: Loigolactobacillus backii (Prokaryotes > Bacteria > Bacilli > Loigolactobacillus)
Projected from a reference pathway through KEGG orthologs, so not all of it need apply to this organism.
Class: Metabolism > Metabolism of cofactors and vitamins

## C1-unit interconversion, prokaryotes (module M00140, complete in this genome)
Step 1: Tetrahydrofolate <=> 5,10-Methylenetetrahydrofolate. 5,10-Methylenetetrahydrofolate + Glycine + H2O <=> Tetrahydrofolate + L-Serine (R00945, EC 2.1.2.1). Catalysed by glycine hydroxymethyltransferase: glyA (AYR52_06155).
Step 2: 5,10-Methylenetetrahydrofolate <=> 5,10-Methenyltetrahydrofolate. 5,10-Methylenetetrahydrofolate + NADP+ <=> 5,10-Methenyltetrahydrofolate + NADPH (R01220, EC 1.5.1.5). Catalysed by methylenetetrahydrofolate dehydrogenase (NADP+) / methenyltetrahydrofolate cyclohydrolase: AYR52_03330.
Step 3: 5,10-Methenyltetrahydrofolate <=> 10-Formyltetrahydrofolate. 5,10-Methenyltetrahydrofolate + H2O <=> 10-Formyltetrahydrofolate + H+ (R01655, EC 3.5.4.9). Catalysed by methylenetetrahydrofolate dehydrogenase (NADP+) / methenyltetrahydrofolate cyclohydrolase: AYR52_03330; methenyltetrahydrofolate cyclohydrolase: AYR52_00005.
Step 4: 10-Formyltetrahydrofolate <=> Tetrahydrofolate. Tetrahydrofolate + Formate + ATP <=> ADP + Orthophosphate + 10-Formyltetrahydrofolate (R00943, EC 6.3.4.3). Catalysed by formate--tetrahydrofolate ligase: AYR52_04175.

## Further reactions
* 5,10-Methylenetetrahydrofolate <=> Dihydrofolate. dUMP + 5,10-Methylenetetrahydrofolate <=> Dihydrofolate + dTMP (R02101, EC 2.1.1.45). Catalysed by thymidylate synthase: AYR52_03935.
* Dihydrofolate <=> Tetrahydrofolate. Tetrahydrofolate + NAD+ <=> Dihydrofolate + NADH + H+ (R00936, EC 1.5.1.3). Catalysed by dihydrofolate reductase: AYR52_03940.
* Dihydrofolate <=> Tetrahydrofolate. Tetrahydrofolate + NADP+ <=> Dihydrofolate + NADPH + H+ (R00939, EC 1.5.1.3). Catalysed by dihydrofolate reductase: AYR52_03940.
* 5,10-Methylenetetrahydrofolate => 5-Methyltetrahydrofolate. 5-Methyltetrahydrofolate + NAD+ <=> 5,10-Methylenetetrahydrofolate + NADH + H+ (R07168, EC 1.5.1.54). Catalysed by methylenetetrahydrofolate reductase (NADH): AYR52_09375.
* Folinic acid => 5,10-Methenyltetrahydrofolate. ATP + Folinic acid + H+ <=> ADP + Orthophosphate + 5,10-Methenyltetrahydrofolate (R02301, EC 6.3.3.2). Catalysed by 5-formyltetrahydrofolate cyclo-ligase: AYR52_03170.
* 5,10-Methenyltetrahydrofolate => Tetrahydrofolate. 5'-Phosphoribosylglycinamide + 5,10-Methenyltetrahydrofolate + H2O <=> 5'-Phosphoribosyl-N-formylglycinamide + Tetrahydrofolate (R04326, EC 2.1.2.2). Catalysed by phosphoribosylglycinamide formyltransferase 1: AYR52_10745.
* 10-Formyltetrahydrofolate => Tetrahydrofolate. L-Methionyl-tRNA + 10-Formyltetrahydrofolate <=> Tetrahydrofolate + N-Formylmethionyl-tRNA (R03940, EC 2.1.2.9). Catalysed by methionyl-tRNA formyltransferase: AYR52_03395.
* 10-Formyltetrahydrofolate <=> Tetrahydrofolate. 10-Formyltetrahydrofolate + 5'-Phosphoribosylglycinamide <=> Tetrahydrofolate + 5'-Phosphoribosyl-N-formylglycinamide (R04325, EC 2.1.2.2). Catalysed by phosphoribosylglycinamide formyltransferase 1: AYR52_10745.
* 10-Formyltetrahydrofolate <=> Tetrahydrofolate. 10-Formyltetrahydrofolate + 1-(5'-Phosphoribosyl)-5-amino-4-imidazolecarboxamide <=> Tetrahydrofolate + 1-(5'-Phosphoribosyl)-5-formamido-4-imidazolecarboxamide (R04560, EC 2.1.2.3). Catalysed by phosphoribosylaminoimidazolecarboxamide formyltransferase / IMP cyclohydrolase: purH (AYR52_10750).
* Folate => Tetrahydrofolate. Tetrahydrofolate + 2 NAD+ <=> Folate + 2 NADH + 2 H+ (R00937, EC 1.5.1.3). Catalysed by dihydrofolate reductase: AYR52_03940.
* Folate => Tetrahydrofolate. Tetrahydrofolate + 2 NADP+ <=> Folate + 2 NADPH + 2 H+ (R00940, EC 1.5.1.3). Catalysed by dihydrofolate reductase: AYR52_03940.
* Folate <=> Dihydrofolate. Dihydrofolate + NAD+ <=> Folate + NADH + H+ (R02235, EC 1.5.1.3). Catalysed by dihydrofolate reductase: AYR52_03940.
* Folate <=> Dihydrofolate. Dihydrofolate + NADP+ <=> Folate + NADPH + H+ (R02236, EC 1.5.1.3). Catalysed by dihydrofolate reductase: AYR52_03940.

## Modules complete in this genome
* C1-unit interconversion, prokaryotes (M00140)
